# Coenzyme metabolism > molybdenum cofactor biosynthesis > precursor Z biosynthesis

Organism: Citrus clementina
Source: MapMan bin assignment (PLAZA 5.0)

Coenzyme metabolism > molybdenum cofactor biosynthesis > precursor Z biosynthesis > cyclic pyranopterin monophosphate synthase (CNX2) (1):
LOC18045097

Coenzyme metabolism > molybdenum cofactor biosynthesis > precursor Z biosynthesis > accessory protein (CNX3) (1):
- LOC18047545 (cyclic pyranopterin monophosphate synthase, mitochondrial)

Identifier: 7.1.1
Parent bin: Coenzyme metabolism > molybdenum cofactor biosynthesis
Child terms with annotated genes: Coenzyme metabolism > molybdenum cofactor biosynthesis > precursor Z biosynthesis > cyclic pyranopterin monophosphate synthase (CNX2) (1); Coenzyme metabolism > molybdenum cofactor biosynthesis > precursor Z biosynthesis > accessory protein (CNX3) (1)
